Tetrahydrofolate biosynthesis in Aspergillus fischeri NRRL 181

Class: Cofactor biosynthesis. Proteins placed by automatic annotation (unreviewed entries).

Sub-pathway: 4-aminobenzoate from chorismate
Step 1 of 2: aminodeoxychorismate synthase (EC 2.6.1.85). Genes: NFIA_051370 (A1DLX1)
  chorismate + L-glutamine = 4-amino-4-deoxychorismate + L-glutamate [RHEA:11672]

Sub-pathway: 7,8-dihydrofolate from 2-amino-4-hydroxy-6-hydroxymethyl-7,8-dihydropteridine diphosphate and 4-aminobenzoate
Step 1 of 2: dihydropteroate synthase (EC 2.5.1.15); 2-amino-4-hydroxy-6-hydroxymethyldihydropteridine diphosphokinase (EC 2.7.6.3); dihydroneopterin aldolase (EC 4.1.2.25). Genes: NFIA_085290 (A1DGR9)
  (7,8-dihydropterin-6-yl)methyl diphosphate + 4-aminobenzoate = 7,8-dihydropteroate + diphosphate [RHEA:19949]
  6-hydroxymethyl-7,8-dihydropterin + ATP = (7,8-dihydropterin-6-yl)methyl diphosphate + AMP + H(+) [RHEA:11412]
  7,8-dihydroneopterin = 6-hydroxymethyl-7,8-dihydropterin + glycolaldehyde [RHEA:10540]

Not placed at a step:
Other members. Genes: NFIA_084470 (A1DGI8)
